Organism: Zea mays B97
Source: MaizeGDB_E2P2_B97 E2P2 pathway table (computationally predicted pathway/genome database)

Reaction steps:
1. UDP-α-D-xylose + a (1→4)-β-D-xylan => UDP + a (1→4)-β-D-xylan (EC 2.4.2.24)
   enzyme: 1,4-beta-D-xylan synthase, encoded by Zm00018ab013920, Zm00018ab026120, Zm00018ab045430, Zm00018ab050270, Zm00018ab070400, Zm00018ab092190, Zm00018ab093690, Zm00018ab093700, Zm00018ab109480, Zm00018ab114890, Zm00018ab162100, Zm00018ab178230, Zm00018ab233290, Zm00018ab234770, Zm00018ab241010, Zm00018ab278180, Zm00018ab282330, Zm00018ab282340, Zm00018ab286770, Zm00018ab293500, Zm00018ab309620, Zm00018ab312040, Zm00018ab312120, Zm00018ab321870, Zm00018ab334020, Zm00018ab339550, Zm00018ab339570, Zm00018ab339580, Zm00018ab348900, Zm00018ab360380, Zm00018ab372790, Zm00018ab397120, Zm00018ab400470, Zm00018ab415660, Zm00018ab429440, Zm00018ab435890, Zm00018ab439610, Zm00018ab453550
2. UDP-α-D-glucuronate + a (1→4)-β-D-xylan => a glucuronoxylan + UDP (EC 2.4.1)
   no enzyme is linked to this step in the database
3. UDP-β-L-arabinopyranose + a (1→4)-β-D-xylan => an arabinoxylan + UDP (EC 2.4.2)
   no enzyme is linked to this step in the database
   follows step 1

Genes (38): Zm00018ab013920, Zm00018ab026120, Zm00018ab045430, Zm00018ab050270, Zm00018ab070400, Zm00018ab092190, Zm00018ab093690, Zm00018ab093700, Zm00018ab109480, Zm00018ab114890, Zm00018ab162100, Zm00018ab178230, Zm00018ab233290, Zm00018ab234770, Zm00018ab241010, Zm00018ab278180, Zm00018ab282330, Zm00018ab282340, Zm00018ab286770, Zm00018ab293500, Zm00018ab309620, Zm00018ab312040, Zm00018ab312120, Zm00018ab321870, Zm00018ab334020, Zm00018ab339550, Zm00018ab339570, Zm00018ab339580, Zm00018ab348900, Zm00018ab360380, Zm00018ab372790, Zm00018ab397120, Zm00018ab400470, Zm00018ab415660, Zm00018ab429440, Zm00018ab435890, Zm00018ab439610, Zm00018ab453550

This is the pathway xylan biosynthesis

Identifier: PWY-5800
Pathway class: Secondary Cell Wall
Linked pathways: UDP-α-D-xylose -> UDP-α-D-xylose biosynthesis
Evidence in the reference record: experimental
References: PMID 17944810

Summary (from the reference record of this pathway):
Xylans are a major group of hemicellulose present in the plant cell wall especially in the secondary cell wall and considered to be the second most abundant biopolymer in the plant kingdom. They consist of an β-(1- 4) linked D-xylosyl back bone partially substituted on C2 or C3 position with α- linked L-arabinose or acetyl esters or 4-O-methyl D-glucuronate or D-glucuronate. The ratio and type of substitution vary from plant to plant and even between cell types with in the same plant. While the primary cell walls of dicot plants have α-D-glucuronate (GlcA) and/or 4-O-methyl-α-D-glucuronate (4-O-Me-GlcA) residues as at O-2 of one out of every 6 to 12 xylosyl residue, the xylans in primary walls of grasses have abundant α-L-arabinofuranosyl side chains attached through (1-3) and (1-2) linkages and have only a small amount of glucuronosyl side chains[PMID 11469588].
